# Methane metabolism - Tolumonas auensis
KEGG pathway tau00680
Organism: Tolumonas auensis (Prokaryotes > Bacteria > other Gammaproteobacteria > Tolumonas)
Genes are placed on KEGG's reference pathway by orthology. The organism may not use every step.
Class: Metabolism > Energy metabolism

## Serine biosynthesis, glycerate-3P => serine (module M00020, complete in this genome)
1. 3-Phospho-D-glycerate => 3-Phosphonooxypyruvate. 3-Phospho-D-glycerate + NAD+ <=> 3-Phosphonooxypyruvate + NADH + H+ (R01513, EC 1.1.1.95). Catalysed by D-3-phosphoglycerate dehydrogenase / 2-oxoglutarate reductase: Tola_1366.
2. 3-Phosphonooxypyruvate => O-Phospho-L-serine. O-Phospho-L-serine + 2-Oxoglutarate <=> 3-Phosphonooxypyruvate + L-Glutamate (R04173, EC 2.6.1.52). Catalysed by phosphoserine aminotransferase: Tola_1364.
3. O-Phospho-L-serine => L-Serine. O-Phospho-L-serine + H2O <=> L-Serine + Orthophosphate (R00582, EC 3.1.3.3). Catalysed by phosphoserine phosphatase: Tola_2596.

## Further reactions
- Glycine => L-Serine. 5,10-Methylenetetrahydrofolate + Glycine + H2O <=> Tetrahydrofolate + L-Serine (R00945, EC 2.1.2.1). Catalysed by glycine hydroxymethyltransferase: Tola_2527.
- 2-Phospho-D-glycerate <=> Phosphoenolpyruvate. 2-Phospho-D-glycerate <=> Phosphoenolpyruvate + H2O (R00658, EC 4.2.1.11). Catalysed by enolase 1/2/3: Tola_2742.
- Phosphoenolpyruvate => Oxaloacetate. Orthophosphate + Oxaloacetate <=> H2O + Phosphoenolpyruvate + CO2 (R00345, EC 4.1.1.31). Catalysed by phosphoenolpyruvate carboxylase: Tola_0092.
- Oxaloacetate => (S)-Malate. (S)-Malate + NAD+ <=> Oxaloacetate + NADH + H+ (R00342, EC 1.1.1.37). Catalysed by malate dehydrogenase: Tola_2549.
- Acetate <=> Acetyl phosphate. ATP + Acetate <=> ADP + Acetyl phosphate (R00315, EC 2.7.2.1). Catalysed by acetate kinase: Tola_0878, Tola_1368, Tola_1896, Tola_2473.
- Acetyl phosphate <=> Acetyl-CoA. Acetyl-CoA + Orthophosphate <=> CoA + Acetyl phosphate (R00230, EC 2.3.1.8). Catalysed by phosphate acetyltransferase: Tola_2471; phosphate acetyltransferase: Tola_0877.
- (2R)-3-Sulfolactate => 3-Sulfopyruvate. (2R)-3-Sulfolactate + NAD+ <=> 3-Sulfopyruvate + NADH + H+ (R07136, EC 1.1.1.37). Catalysed by malate dehydrogenase: Tola_2549.
- D-Fructose 1,6-bisphosphate => D-Fructose 6-phosphate. D-Fructose 1,6-bisphosphate + H2O <=> D-Fructose 6-phosphate + Orthophosphate (R00762, EC 3.1.3.11). Catalysed by fructose-1,6-bisphosphatase II: Tola_0484; fructose-1,6-bisphosphatase I: Tola_1890.
- D-Fructose 6-phosphate => D-Fructose 1,6-bisphosphate. ATP + D-Fructose 6-phosphate <=> ADP + D-Fructose 1,6-bisphosphate (R00756, EC 2.7.1.11). Catalysed by 6-phosphofructokinase 1: Tola_1457; 6-phosphofructokinase 2: Tola_0407.
- L-Serine => 5,10-Methylenetetrahydromethanopterin. L-Serine + 5,6,7,8-Tetrahydromethanopterin <=> 5,10-Methylenetetrahydromethanopterin + Glycine + H2O (R09099, EC 2.1.2.1). Catalysed by glycine hydroxymethyltransferase: Tola_2527.
- 2-Phospho-D-glycerate <=> 3-Phospho-D-glycerate (R01518, EC 5.4.2.12). Catalysed by 2,3-bisphosphoglycerate-independent phosphoglycerate mutase: Tola_0506.
- S-(Hydroxymethyl)glutathione => S-Formylglutathione. S-(Hydroxymethyl)glutathione + NAD+ <=> S-Formylglutathione + NADH + H+ (R06983, EC 1.1.1.284). Catalysed by S-(hydroxymethyl)glutathione dehydrogenase / alcohol dehydrogenase: Tola_2876.
- S-Formylglutathione => Formate. S-Formylglutathione + H2O <=> Formate + Glutathione (R00527, EC 3.1.2.12). Catalysed by S-formylglutathione hydrolase: Tola_2875.

## Modules complete in this genome
- Serine biosynthesis, glycerate-3P => serine (M00020)
